CTP biosynthesis via de novo pathway in Liquorilactobacillus hordei DSM 19519

Class: Pyrimidine metabolism. Proteins placed by automatic annotation (unreviewed entries).

Sub-pathway: UDP from UMP (UMPK route)
Step 1 of 1: UMP kinase (EC 2.7.4.22). Genes: pyrH (FC92_GL000097, A0A0R1MVC0)
  UMP + ATP = UDP + ADP [RHEA:24400]

Sub-pathway: CTP from UDP
Step 2 of 2: CTP synthase (glutamine hydrolyzing) (EC 6.3.4.2). Genes: pyrG (FC92_GL000766, A0A0R1MEC3)
  UTP + L-glutamine + ATP + H2O = CTP + L-glutamate + ADP + phosphate + 2 H(+) [RHEA:26426]
  L-glutamine + H2O = L-glutamate + NH4(+) [RHEA:15889]
  UTP + NH4(+) + ATP = CTP + ADP + phosphate + 2 H(+) [RHEA:16597]
